Organism: Microvirga thermotolerans. Proteins placed by automatic annotation (unreviewed entries).

Sub-pathway: L-seryl-tRNA(Sec) from L-serine and tRNA(Sec)
Step 1 of 1: serine--tRNA ligase (EC 6.1.1.11). Genes: serS (GDR74_08650, A0A5P9JYF8)
  tRNA(Ser) + L-serine + ATP = L-seryl-tRNA(Ser) + AMP + diphosphate + H(+) [RHEA:12292]
  tRNA(Sec) + L-serine + ATP = L-seryl-tRNA(Sec) + AMP + diphosphate + H(+) [RHEA:42580]

Pathway: selenocysteinyl-tRNA(Sec) biosynthesis (aminoacyl-trna biosynthesis) in Microvirga thermotolerans.
